3-deoxy-D-manno-octulosonate biosynthesis in Chlamydia serpentis

Class: Carbohydrate biosynthesis. Proteins placed by automatic annotation (unreviewed entries).

Sub-pathway: 3-deoxy-D-manno-octulosonate from D-ribulose 5-phosphate
Step 2 of 3: 3-deoxy-8-phosphooctulonate synthase (EC 2.5.1.55). Genes: kdsA (C10C_0692, A0A2R8FBN3)
  D-arabinose 5-phosphate + phosphoenolpyruvate + H2O = 3-deoxy-alpha-D-manno-2-octulosonate-8-phosphate + phosphate [RHEA:14053]
